AMP biosynthesis via de novo pathway in Labilibaculum filiforme

Class: Purine metabolism. Proteins placed by automatic annotation (unreviewed entries).

Sub-pathway: AMP from IMP
Step 1 of 2: adenylosuccinate synthase (EC 6.3.4.4). Genes: purA (BZG02_00375, A0A2N3I5B0)
  IMP + L-aspartate + GTP = N(6)-(1,2-dicarboxyethyl)-AMP + GDP + phosphate + 2 H(+) [RHEA:15753]
Step 2 of 2: adenylosuccinate lyase (EC 4.3.2.2). Genes: BZG02_03305 (A0A2N3I3L2)
  (2S)-2-[5-amino-1-(5-phospho-beta-D-ribosyl)imidazole-4-carboxamido]succinate = 5-amino-1-(5-phospho-beta-D-ribosyl)imidazole-4-carboxamide + fumarate [RHEA:23920]
  N(6)-(1,2-dicarboxyethyl)-AMP = fumarate + AMP [RHEA:16853]
